A KEGG organism pathway
Organism: Plutella xylostella (diamondback moth) (Eukaryotes > Animals > Insects > Lepidoptera)
Projected from a reference pathway through KEGG orthologs, so not all of it need apply to this organism.

## Reactions
Retinoate => all-trans-Retinoyl-beta-glucuronide. Retinoate + UDP-glucuronate <=> all-trans-Retinoyl-beta-glucuronide + UDP (R02902, EC 2.4.1.17). Catalysed by glucuronosyltransferase: 105380880, 105389450, UGT47A1 (105398442), 105380069, 105383937, 105383038, 105383040, 105383409, Ugt2 (105382331), 105391951, 105392894, 105393944, 105393950, 105393144, 105389540, 105388828, UGT46A2 (105390078), 105393312, 119690826, 119691229, 119693312, 125489855.
9-cis-Retinol <=> 9-cis-Retinal. 9-cis-Retinol + NADP+ <=> 9-cis-Retinal + NADPH + H+ (R08383, EC 1.1.1.-). Catalysed by dehydrogenase/reductase SDR family member 4: Dhrs4 (105394591); retinol dehydrogenase 12: 105397274, 105382636, 105382103, 105382102, 105392103.
Retinol <=> Retinal. Retinol + NAD+ <=> Retinal + NADH + H+ (R02124, EC 1.1.1.1, 1.1.1.105). Catalysed by S-(hydroxymethyl)glutathione dehydrogenase / alcohol dehydrogenase: Fdh (105397287); all-trans-retinol dehydrogenase (NAD+): 105380049, 105380050, 105395139, 105390208, 105390210, 105390212.
Retinol <=> Retinal. Retinol + NADP+ <=> Retinal + NADPH + H+ (R08379, EC 1.1.1.300). Catalysed by dehydrogenase/reductase SDR family member 4: Dhrs4; retinol dehydrogenase 12: 105397274, 105382636, 105382103, 105382102, 105392103; retinol dehydrogenase 13: 105393694.

This pathway is Retinol metabolism - Plutella xylostella (diamondback moth).
KEGG pathway pxy00830
Class: Metabolism > Metabolism of cofactors and vitamins
